N(7)-methylguanine-tRNA biosynthesis in Neobacillus notoginsengisoli

Class: tRNA modification. Proteins placed by automatic annotation (unreviewed entries).

Member: tRNA (guanine(46)-N(7))-methyltransferase (EC 2.1.1.33). Genes: trmB (D1B31_11415, A0A417YUG3)
  guanosine(46) in tRNA + S-adenosyl-L-methionine = N(7)-methylguanosine(46) in tRNA + S-adenosyl-L-homocysteine [RHEA:42708]
